# Lysosome - Trichomycterus rosablanca
KEGG pathway trn04142
Organism: Trichomycterus rosablanca (Eukaryotes > Animals > Fishes > Siluriformes)
Projected from a reference pathway through KEGG orthologs, so not all of it need apply to this organism.
Class: Cellular Processes > Transport and catabolism

Genes
pikfyve (134324165): 1-phosphatidylinositol-3-phosphate 5-kinase [K00921; EC 2.7.1.150]
lipf (134321431): lysosomal acid lipase/cholesteryl ester hydrolase [K01052; EC 3.1.1.13]
ppt2b (134301028): palmitoyl-protein thioesterase [K01074; EC 3.1.2.22]
ppt1 (134307756): palmitoyl-protein thioesterase [K01074; EC 3.1.2.22]
ppt2a.2 (134334866): palmitoyl-protein thioesterase [K01074; EC 3.1.2.22]
nagpa (134310676): N-acetylglucosamine-1-phosphodiester alpha-N-acetylglucosaminidase [K01125; EC 3.1.4.45]
galns (134303909): N-acetylgalactosamine-6-sulfatase [K01132; EC 3.1.6.4]
arsa (134322951): arylsulfatase A [K01134; EC 3.1.6.8]
134330205: arylsulfatase B [K01135; EC 3.1.6.12]
ids (134319607): iduronate 2-sulfatase [K01136; EC 3.1.6.13]
gnsa (134324635): N-acetylglucosamine-6-sulfatase [K01137; EC 3.1.6.14]
gnsb (134332924): N-acetylglucosamine-6-sulfatase [K01137; EC 3.1.6.14]
dnase2 (134300734): deoxyribonuclease II [K01158; EC 3.1.22.1]
dnase2b (134331476): deoxyribonuclease II [K01158; EC 3.1.22.1]
neu1 (134303948): sialidase-1 [K01186; EC 3.2.1.18]
manba (134315076): beta-mannosidase [K01192; EC 3.2.1.25]
gusb (134303384): beta-glucuronidase [K01195; EC 3.2.1.31]
hyal2b (134301884): hyaluronoglucosaminidase [K01197; EC 3.2.1.35]
hyal2a (134316335): hyaluronoglucosaminidase [K01197; EC 3.2.1.35]
hyal1 (134316337): hyaluronoglucosaminidase [K01197; EC 3.2.1.35]
si:dkey-72l14.3 (134318009): hyaluronoglucosaminidase [K01197; EC 3.2.1.35]
hyal3 (134318010): hyaluronoglucosaminidase [K01197; EC 3.2.1.35]
spam1 (134319522): hyaluronoglucosaminidase [K01197; EC 3.2.1.35]
134319596: hyaluronoglucosaminidase [K01197; EC 3.2.1.35]
hyal4 (134320833): hyaluronoglucosaminidase [K01197; EC 3.2.1.35]
hyal6 (134320843): hyaluronoglucosaminidase [K01197; EC 3.2.1.35]
gba1 (134310816): glucosylceramidase [K01201; EC 3.2.1.45]
galca (134319763): galactosylceramidase [K01202; EC 3.2.1.46]
galcb (134325112): galactosylceramidase [K01202; EC 3.2.1.46]
naga (134313346): alpha-N-acetylgalactosaminidase [K01204; EC 3.2.1.49]
naglu (134310301): alpha-N-acetylglucosaminidase [K01205; EC 3.2.1.50]
fuca2 (134325271): alpha-L-fucosidase [K01206; EC 3.2.1.51]
134332766: alpha-L-fucosidase [K01206; EC 3.2.1.51]
idua (134335457): L-iduronidase [K01217; EC 3.2.1.76]
ctsc (134334566): cathepsin C [K01275; EC 3.4.14.1]
tpp1 (134325161): tripeptidyl-peptidase I [K01279; EC 3.4.14.9]
ctsba (134325066): cathepsin B [K01363; EC 3.4.22.1]
cts12 (134331810): cathepsin L [K01365; EC 3.4.22.15]
ctsla (134335634): cathepsin L [K01365; EC 3.4.22.15]
134310795: cathepsin S [K01368; EC 3.4.22.27]
ctss1 (134317317): cathepsin S [K01368; EC 3.4.22.27]
lgmn (134314879): legumain [K01369; EC 3.4.22.34]
ctsk (134310793): cathepsin K [K01371; EC 3.4.22.38]
134318702: cathepsin F [K01373; EC 3.4.22.41]
ctsf (134319471): cathepsin F [K01373; EC 3.4.22.41]
ctsd (134322833): cathepsin D [K01379; EC 3.4.23.5]
napsa (134334558): cathepsin D [K01379; EC 3.4.23.5]
nots (134315396): cathepsin E [K01382; EC 3.4.23.34]
zgc:153169 (134314281): N4-(beta-N-acetylglucosaminyl)-L-asparaginase [K01444; EC 3.5.1.26]
aga (134318929): N4-(beta-N-acetylglucosaminyl)-L-asparaginase [K01444; EC 3.5.1.26]
sgsh (134303998): N-sulfoglucosamine sulfohydrolase [K01565; EC 3.10.1.1]
atp6v1h (134311454): V-type H+-transporting ATPase subunit H [K02144]
atp6v1ab (134300823): V-type H+-transporting ATPase subunit A [K02145; EC 7.1.2.2]
atp6v0d1 (134303974): V-type H+-transporting ATPase subunit d [K02146]
atp6v1b2a (134325138): V-type H+-transporting ATPase subunit B [K02147]
atp6v1b2b (134332411): V-type H+-transporting ATPase subunit B [K02147]
atp6v1c1a (134300947): V-type H+-transporting ATPase subunit C [K02148]
atp6v1c2 (134325410): V-type H+-transporting ATPase subunit C [K02148]
atp6v1d (134320343): V-type H+-transporting ATPase subunit D [K02149]
atp6v1e1a (134319547): V-type H+-transporting ATPase subunit E [K02150]
atp6v1e1b (134323345): V-type H+-transporting ATPase subunit E [K02150]
atp6v1f (134322621): V-type H+-transporting ATPase subunit F [K02151]
atp6v1g1 (134303183): V-type H+-transporting ATPase subunit G [K02152]
atp6v0e2 (134302564): V-type H+-transporting ATPase subunit e [K02153]
atp6v0e1 (134319910): V-type H+-transporting ATPase subunit e [K02153]
atp6v0a1a (134300172): V-type H+-transporting ATPase subunit a [K02154]
atp6v0a1b (134301361): V-type H+-transporting ATPase subunit a [K02154]
tcirg1b (134319594): V-type H+-transporting ATPase subunit a [K02154]
atp6v0a2a (134332778): V-type H+-transporting ATPase subunit a [K02154]
atp6v0a2b (134335621): V-type H+-transporting ATPase subunit a [K02154]
atp6v0cb (134310629): V-type H+-transporting ATPase 16kDa proteolipid subunit [K02155]
atp6v0ca (134335918): V-type H+-transporting ATPase 16kDa proteolipid subunit [K02155]
atp6v0b (134312179): V-type H+-transporting ATPase 21kDa proteolipid subunit [K03661]
atp6ap1b (134333276): V-type H+-transporting ATPase S1 subunit [K03662]
atp6ap1a (134333654): V-type H+-transporting ATPase S1 subunit [K03662]
lamtor3 (134315092): ragulator complex protein LAMTOR3 [K04370]
clta (134326075): clathrin light chain A [K04644]
cltb (134336069): clathrin light chain B [K04645]
cltca (134332969): clathrin heavy chain [K04646]
cltcb (134334767): clathrin heavy chain [K04646]
mcoln1a (134328688): mucolipin 1 [K04992]
mcoln1b (134334227): mucolipin 1 [K04992]
mcoln2 (134331153): mucolipin 2 [K04993]
clcn7 (134336299): chloride channel 7 [K05016]
tlr3 (134327101): toll-like receptor 3 [K05401]
tlr7 (134324045): toll-like receptor 7 [K05404]
abca2 (134335267): ATP-binding cassette, subfamily A (ABC1), member 2 [K05642]
abca5 (134321288): ATP-binding cassette, subfamily A (ABC1), member 5 [K05648]
abcb9 (134335064): ATP-binding cassette, subfamily B (MDR/TAP), member 9 [K05656]
pla2g15 (134318738): lysophospholipase III [K06129; EC 3.1.1.5]
cd63 (134333153): CD63 antigen [K06497]
cd68 (134312273): CD68 antigen [K06501]
lamp1a (134328313): lysosomal-associated membrane protein 1/2 [K06528]
cd164 (134320508): CD164 antigen [K06546]
lamp3 (134331456): lysosomal-associated membrane protein 3 [K06562]
igf2r (134320905): insulin-like growth factor 2 receptor [K06564]
mtor (134318301): serine/threonine-protein kinase mTOR isoform X1 [K07203; EC 2.7.11.1]
rptor (134316858): regulatory associated protein of mTOR [K07204]
rab7a (134301530): Ras-related protein Rab-7A [K07897; EC 3.6.5.2]
134316593: Ras-related protein Rab-7A [K07897; EC 3.6.5.2]
rab7b (134318412): Ras-related protein Rab-7A [K07897; EC 3.6.5.2]
arl8bb (134301553): ADP-ribosylation factor-like protein 8 [K07955]
arl8a (134301661): ADP-ribosylation factor-like protein 8 [K07955]
arl8ba (134316349): ADP-ribosylation factor-like protein 8 [K07955]
slc2a6 (134317756): MFS transporter, SP family, solute carrier family 2 (facilitated glucose transporter), member 6 [K08144]
gnptab (134312280): UDP-N-acetylglucosamine-lysosomal-enzyme [K08239; EC 2.7.8.17]
mlst8 (134321417): target of rapamycin complex subunit LST8 [K08266]
bloc1s4 (134303893): biogenesis of lysosome-related organelles complex 1 subunit 4 [K08366]
stx17 (134301010): syntaxin 17 [K08491]
snap29 (134318574): synaptosomal-associated protein 29 [K08509]
si:ch73-234b20.5 (134332226): vesicle-associated membrane protein 8 [K08512]
vamp8 (134335478): vesicle-associated membrane protein 8 [K08512]
vamp7 (134318781): vesicle-associated membrane protein 7 [K08515]
134302350: cathepsin X [K08568; EC 3.4.18.1]
ctsz (134316982): cathepsin X [K08568; EC 3.4.18.1]
tfe3a (134318517): transcription factor E3 [K09105]
mitfa (134316355): microphthalmia-associated transcription factor [K09455]
gnptg (134310925): N-acetylglucosamine-1-phosphate transferase, gamma subunit [K10087]
m6pr (134309971): cation-dependent mannose-6-phosphate receptor [K10089]
tlr9 (134318033): toll-like receptor 9 [K10161]
134324044: toll-like receptor 8 [K10170]
hgsnat (134327108): heparan-alpha-glucosaminide N-acetyltransferase [K10532; EC 2.3.1.78]
telo2 (134310412): telomere length regulation protein [K11137]
ap2a1 (134300220): AP-2 complex subunit alpha [K11824]
134331328: AP-2 complex subunit alpha [K11824]
ap2b1 (134303038): AP-2 complex subunit beta-1 [K11825]
ap2m1a (134312091): AP-2 complex subunit mu-1 [K11826]
ap2m1b (134323571): AP-2 complex subunit mu-1 [K11826]
134307526: AP-2 complex subunit sigma-1 [K11827]
ap2s1 (134334400): AP-2 complex subunit sigma-1 [K11827]
si:ch1073-513e17.1 (134307749): MFS transporter, ACS family, solute carrier family 17 (sodium-dependent inorganic phosphate cotransporter), member 5 [K12301]
slc17a5 (134314240): MFS transporter, ACS family, solute carrier family 17 (sodium-dependent inorganic phosphate cotransporter), member 5 [K12301]
entpd4 (134318406): ectonucleoside triphosphate diphosphohydrolase 4 [K12305; EC 3.6.1.6]
mfsd8l2 (134311231): MFS transporter, DHA1 family, ceroid-lipofuscinosis neuronal protein 7 [K12307]
mfsd8 (134321787): MFS transporter, DHA1 family, ceroid-lipofuscinosis neuronal protein 7 [K12307]
mfsd8l1 (134331818): MFS transporter, DHA1 family, ceroid-lipofuscinosis neuronal protein 7 [K12307]
glb1 (134326342): beta-galactosidase [K12309; EC 3.2.1.23]
ctbs (134331411): di-N-acetylchitobiase [K12310; EC 3.2.1.-]
man2b1 (134304327): lysosomal alpha-mannosidase [K12311; EC 3.2.1.24]
gaa2 (134328551): lysosomal alpha-glucosidase [K12316; EC 3.2.1.20]
gaa (134336000): lysosomal alpha-glucosidase [K12316; EC 3.2.1.20]
asah1a (134318837): acid ceramidase [K12348; EC 3.5.1.23]
asah1b (134326703): acid ceramidase [K12348; EC 3.5.1.23]
smpd1 (134332577): sphingomyelin phosphodiesterase [K12350; EC 3.1.4.12]
cln6a (134304168): ceroid-lipofuscinosis neuronal protein 6 [K12359]
cln8 (134325472): ceroid-lipofuscinosis neuronal protein 8 [K12360]
hexb (134303063): hexosaminidase [K12373; EC 3.2.1.52]
hexa (134320562): hexosaminidase [K12373; EC 3.2.1.52]
psap (134315037): saposin [K12382]
gm2a (134319000): ganglioside GM2 activator [K12383]
scarb2b (134330735): lysosome membrane protein 2 [K12384]
scarb2c (134330736): lysosome membrane protein 2 [K12384]
scarb2a (134335156): lysosome membrane protein 2 [K12384]
npc1 (134302845): Niemann-Pick C1 protein [K12385]
ctns (134331535): cystinosin [K12386]
laptm4a (134320789): lysosomal-associated transmembrane protein [K12387]
laptm4b (134332847): lysosomal-associated transmembrane protein [K12387]
sort1a (134301784): sortilin [K12388]
sort1b (134318175): sortilin [K12388]
si:dkey-159a18.1 (134323568): sortilin [K12388]
cln3 (134336065): battenin [K12389]
cln5 (134324750): ceroid-lipofuscinosis neuronal protein 5 [K12390]
ap1g1 (134331135): AP-1 complex subunit gamma-1 [K12391]
ap1b1 (134335083): AP-1 complex subunit beta-1 [K12392]
ap1m1 (134302169): AP-1 complex subunit mu [K12393]
ap1m2 (134316542): AP-1 complex subunit mu [K12393]
ap1m3 (134316667): AP-1 complex subunit mu [K12393]
ap1s1 (134311553): AP-1 complex subunit sigma 1/2 [K12394]
ap1s2 (134331236): AP-1 complex subunit sigma 1/2 [K12394]
134333485: AP-1 complex subunit sigma 1/2 [K12394]
ap1s3b (134302485): AP-1 complex subunit sigma-3 [K12395]
ap3d1 (134331732): AP-3 complex subunit delta [K12396]
134311910: AP-3 complex subunit beta [K12397]
ap3b1a (134330116): AP-3 complex subunit beta [K12397]
ap3m1 (134314223): AP-3 complex subunit mu [K12398]
ap3m2 (134335147): AP-3 complex subunit mu [K12398]
134317605: AP-3 complex subunit sigma [K12399]
ap3s2 (134319236): AP-3 complex subunit sigma [K12399]
ap4e1 (134311708): AP-4 complex subunit epsilon-1 [K12400]
ap4b1 (134333330): AP-4 complex subunit beta-1 [K12401]
ap4m1 (134332507): AP-4 complex subunit mu-1 [K12402]
ap4s1 (134325205): AP-4 complex subunit sigma-1 [K12403]
gga1 (134317110): ADP-ribosylation factor-binding protein GGA [K12404]
gga3b (134334205): ADP-ribosylation factor-binding protein GGA [K12404]
ctsa (134316936): cathepsin A (carboxypeptidase C) [K13289; EC 3.4.16.5]
134325175: Niemann-Pick C2 protein [K13443]
sumf1 (134316612): formylglycine-generating enzyme [K13444; EC 1.8.3.7]
tpcn2 (134331273): two pore calcium channel protein 2 [K14077]
slc36a1 (134319434): solute carrier family 36 (proton-coupled amino acid transporter) [K14209]
slc36a4 (134334557): solute carrier family 36 (proton-coupled amino acid transporter) [K14209]
acp5b (134309951): tartrate-resistant acid phosphatase type 5 [K14379; EC 3.1.3.2]
acp5a (134316166): tartrate-resistant acid phosphatase type 5 [K14379; EC 3.1.3.2]
134304145: lysosomal acid phosphatase-like [K14410; EC 3.1.3.2]
slc15a4 (134318511): solute carrier family 15 (peptide/histidine transporter), member 3/4 [K14638]
slc38a9 (134332477): solute carrier family 38 (sodium-coupled neutral amino acid transporter), member 9 [K14995]
slc29a3 (134314431): solute carrier family 29 (equilibrative nucleoside transporter), member 1/2/3 [K15014]
slc29a1a (134314990): solute carrier family 29 (equilibrative nucleoside transporter), member 1/2/3 [K15014]
134326124: solute carrier family 29 (equilibrative nucleoside transporter), member 1/2/3 [K15014]
slc29a2 (134330387): solute carrier family 29 (equilibrative nucleoside transporter), member 1/2/3 [K15014]
tfeb (134301686): transcription factor EB [K15590]
akt1s1 (134300256): proline-rich AKT1 substrate 1 [K16184]
rraga (134319296): Ras-related GTP-binding protein A/B [K16185]
rragca (134310531): Ras-related GTP-binding protein C/D [K16186]
rragcb (134318948): Ras-related GTP-binding protein C/D [K16186]
rragd (134325438): Ras-related GTP-binding protein C/D [K16186]
lamtor5 (134317648): ragulator complex protein LAMTOR5 [K16344]
bloc1s2 (134320020): biogenesis of lysosome-related organelles complex 1 subunit 2 [K16750]
tpcn1 (134303466): two pore calcium channel protein 1 [K16896]
vps26a (134315252): vacuolar protein sorting-associated protein 26A/B [K18466]
vps26bl (134332264): vacuolar protein sorting-associated protein 26A/B [K18466]
vps26b (134334168): vacuolar protein sorting-associated protein 26A/B [K18466]
vps29 (134330184): vacuolar protein sorting-associated protein 29 [K18467]
vps35 (134304349): vacuolar protein sorting-associated protein 35 [K18468]
ap5b1 (134301628): AP-5 complex subunit beta-1 [K19022]
134307487: AP-5 complex subunit beta-1 [K19022]
ap5z1 (134331257): AP-5 complex subunit zeta-1 [K19025]
spg11 (134311425): spatacsin [K19026]
zfyve26 (134314900): zinc finger FYVE domain-containing protein 26 [K19027]
134328485: lipopolysaccharide-induced tumor necrosis factor-alpha factor homolog [K19363]
134328486: lipopolysaccharide-induced tumor necrosis factor-alpha factor homolog [K19363]
litaf (134331173): lipopolysaccharide-induced tumor necrosis factor-alpha factor [K19363]
vps13a (134318400): vacuolar protein sorting-associated protein 13A/C [K19525]
vps13c (134331440): vacuolar protein sorting-associated protein 13A/C [K19525]
snapin (134328416): SNARE-associated protein Snapin [K20002]
134311968: oxysterol-binding protein-related protein 1/2 [K20174]
osbpl1a (134331144): oxysterol-binding protein-related protein 1/2 [K20174]
osbpl2a (134333291): oxysterol-binding protein-related protein 1/2 [K20174]
osbpl2b (134333613): oxysterol-binding protein-related protein 1/2 [K20174]
vps11 (134332193): vacuolar protein sorting-associated protein 11 [K20179]
vps16 (134317080): vacuolar protein sorting-associated protein 16 [K20180]
vps18 (134320767): vacuolar protein sorting-associated protein 18 [K20181]
vps33a (134335292): vacuolar protein sorting-associated protein 33A [K20182]
vps39 (134324989): Vam6/Vps39-like protein vacuolar protein sorting-associated protein 39 [K20183]
vps41 (134301079): vacuolar protein sorting-associated protein 41 [K20184]
bloc1s1 (134301805): biogenesis of lysosome-related organelles complex 1 subunit 1 [K20185]
bloc1s6 (134323230): biogenesis of lysosome-related organelles complex 1 subunit 6 [K20188]
si:ch211-253b8.5 (134301850): dysbindin [K20189]
dtnbp1b (134303916): dysbindin [K20189]
dtnbp1a (134310380): dysbindin [K20189]
lamtor1 (134334747): ragulator complex protein LAMTOR1 [K20397]
lamtor2 (134300989): ragulator complex protein LAMTOR2 [K20398]
lamtor4 (134312505): ragulator complex protein LAMTOR4 [K20399]
deptor (134310840): DEP domain-containing mTOR-interacting protein [K20402]
tti1 (134333323): TELO2-interacting protein 1 [K20403]
osbp (134326983): oxysterol-binding protein 1 [K20456]
134303622: oxysterol-binding protein-related protein 3/6/7 [K20463]
osbpl3b (134310741): oxysterol-binding protein-related protein 3/6/7 [K20463]
osbpl7 (134321913): oxysterol-binding protein-related protein 3/6/7 [K20463]
osbpl6 (134323941): oxysterol-binding protein-related protein 3/6/7 [K20463]
osbpl3a (134330572): oxysterol-binding protein-related protein 3/6/7 [K20463]
osbpl5 (134309614): oxysterol-binding protein-related protein 5 [K20464]
kxd1 (134319062): KxDL motif-containing protein 1 [K20818]
borcs5 (134319095): BLOC-1 related complex subunit 5 [K20819]
borcs6 (134318244): BLOC-1 related complex subunit 6 [K20820]
borcs7 (134314254): BLOC-1 related complex subunit 7 [K20821]
borcs8 (134331322): BLOC-1 related complex subunit 8 [K20822]
slc11a2 (134301484): natural resistance-associated macrophage protein 2 [K21398]
fig4a (134320520): phosphatidylinositol 3,5-bisphosphate 5-phosphatase [K22913; EC 3.1.3.-]
plekhm1 (134321096): pleckstrin homology domain-containing family M member 1 [K23282]
ostm1 (134319882): osteopetrosis-associated transmembrane protein 1 (chloride channel 7 beta subunit) [K23863]
dmxl1 (134318130): rabconnectin-3a [K24155]
dmxl2 (134323285): rabconnectin-3a [K24155]
rogdi (134336092): protein rogdi [K24628]
134330945: rabconnectin-3b [K24738]
tmem175 (134335397): TMEM175 potassium channel family protein [K24915]
ncoa7b (134320533): nuclear receptor coactivator 7 [K25442]
si:ch211-15d5.11 (134325621): nuclear receptor coactivator 7 [K25442]
gpr155b (134316489): lysosomal cholesterol signaling protein [K28455]
gpr155a (134324586): lysosomal cholesterol signaling protein [K28455]
